L-lysine degradation via saccharopine pathway in Liberibacter crescens BT-1

Class: Amino-acid degradation. Proteins placed by automatic annotation (unreviewed entries).

Sub-pathway: glutaryl-CoA from L-lysine
Step 6 of 6: dihydrolipoyllysine-residue succinyltransferase (EC 2.3.1.61). Genes: B488_07410 (L0EVN5)
  N(6)-[(R)-dihydrolipoyl]-L-lysyl-[protein] + succinyl-CoA = N(6)-[(R)-S(8)-succinyldihydrolipoyl]-L-lysyl-[protein] + CoA [RHEA:15213]
